EMBL GEMs Streptomyces fulvoviolaceus NRRL B 2870: Starch and sucrose metabolism
Organism: Streptomyces fulvoviolaceus NRRL B 2870
4 reactions and 4 genes.
The model file names no subsystems; reactions are grouped by the subsystem or pathway that their identifiers have in BiGG, VMH, KEGG or MetaCyc, so a group may be only a fragment of its pathway.

reaction | equation | compartment | EC | gene rule | PMID
Beta-glucosidase | H2O + Cellobiose => 2 D-Glucose | cytosol | 3.2.1.74 | WP_030610244.1 or WP_030611460.1 | -
Beta-fructofuranosidase | H2O + Alpha,alpha'-Trehalose 6-phosphate => D-Fructose + D-Glucose 6-phosphate | cytosol | - | WP_030615306.1 | -
Maltose 6  phosphate glucosidase | H2O + Maltose 6'-phosphate => D-Glucose 6-phosphate + D-Glucose | cytosol | 3.2.1.122 | WP_030615306.1 | -
Alpha glucosidase | H2O + Maltose => 2 D-Glucose | cytosol | 3.2.1.20 | WP_078656136.1 | -

Genes: WP_030610244.1, WP_030611460.1, WP_030615306.1, WP_078656136.1